Organism: Virgisporangium ochraceum. Proteins placed by automatic annotation (unreviewed entries).

Sub-pathway: D-alanine from L-alanine
Step 1 of 1: alanine racemase (EC 5.1.1.1). Genes: alr_2 (Voc01_007680, A0A8J3ZLA6), alr_1 (Voc01_002370, A0A8J4E7P2)
  L-alanine = D-alanine [RHEA:20249]

Pathway: D-alanine biosynthesis (amino-acid biosynthesis) in Virgisporangium ochraceum.
